Pentose phosphate pathway in Pseudomonas syringae pv. tomato str. DC3000

Class: Carbohydrate degradation. Proteins placed by automatic annotation (unreviewed entries).

Sub-pathway: D-ribulose 5-phosphate from D-glucose 6-phosphate (oxidative stage)
Step 1 of 3: glucose-6-phosphate dehydrogenase (NADP(+)) (EC 1.1.1.49); glucose-6-phosphate dehydrogenase [NAD(P)(+)] (EC 1.1.1.363). Genes: zwf-2 (PSPTO_3121, Q880N3), zwf-1 (PSPTO_1300, Q887J2)
  D-glucose 6-phosphate + NADP(+) = 6-phospho-D-glucono-1,5-lactone + NADPH + H(+) [RHEA:15841]
Step 2 of 3: 6-phosphogluconolactonase (EC 3.1.1.31). Genes: pgl (PSPTO_1301, Q887J1)
  6-phospho-D-glucono-1,5-lactone + H2O = 6-phospho-D-gluconate + H(+) [RHEA:12556]

Not placed at a step:
Other members. Genes: gnd (PSPTO_3122, Q880N2)
